# Vancomycin resistance - Paenimyroides aestuarii
KEGG pathway paae01502
Organism: Paenimyroides aestuarii (Prokaryotes > Bacteria > Bacteroidota > Paenimyroides)
Projected from a reference pathway through KEGG orthologs, so not all of it need apply to this organism.
Class: Human Diseases > Drug resistance: antimicrobial

Genes
* NPX36_12925: D-alanine--D-alanine ligase [K01921; EC 6.3.2.4]
* alr (NPX36_12795): alanine racemase [K01775; EC 5.1.1.1]
* NPX36_07080: bifunctional UDP-N-acetylmuramoyl-tripeptide:D-alanyl-D-alanine ligase/alanine racemase [K01798; EC 5.1.1.1, 6.3.2.10]
* NPX36_09105: UDP-N-acetylmuramoyl-tripeptide--D-alanyl-D-alanine ligase [K01929; EC 6.3.2.10]
* mraY (NPX36_03190): phospho-N-acetylmuramoyl-pentapeptide-transferase [K01000; EC 2.7.8.13]
* murG (NPX36_03205): undecaprenyldiphospho-muramoylpentapeptide beta-N-acetylglucosaminyltransferase [K02563; EC 2.4.1.227]
* NPX36_08490: VanW family protein [K18346]
